Organism: Chryseotalea WA131a, genome GCA_025370075.1 (Bacteroidota); 2 of 3 orthologous groups of one pathway present.

- LipA, Lipoate synthase (COG0320; EC 2.8.1.8): KA713_18505 (UXE66418.1, 294 aa)
- LipB, Lipoate-protein ligase B (COG0321; EC 2.3.1.181): KA713_14715 (UXE65714.1, 235 aa)
Not found in this genome: LplA (COG0095)

Pathway or system: Lipoate biosynthesis.
